Cysteine biosynthesis in Aquibium microcysteis NIBR3

Genome GCF_014495845.1 (Alphaproteobacteria); 6 of 8 orthologous groups present.

- CysN, Sulfate adenylyltransferase large subunit (COG2895; EC 2.7.7.4): IAI54_RS26830 (WP_187970086.1, 634 aa)
  sulfate + ATP + H(+) = adenosine 5'-phosphosulfate + diphosphate
- CysC, Adenylylsulfate kinase (COG0529; EC 2.7.1.25): IAI54_RS26830 (WP_187970086.1, 634 aa)
  adenosine 5'-phosphosulfate + ATP = 3'-phosphoadenylyl sulfate + ADP + H(+)
- CysH, Phosphoadenylyl sulfate (PAPS) reductase (COG0175; EC 1.8.4.8): IAI54_RS24815 (WP_187969724.1, 250 aa), IAI54_RS26835 (WP_187970087.1, 301 aa)
  [thioredoxin]-disulfide + sulfite + adenosine 3',5'-bisphosphate + 2 H(+) = [thioredoxin]-dithiol + 3'-phosphoadenylyl sulfate
- CysI, Sulfite reductase beta subunit (hemoprotein) (COG0155; EC 1.8.1.2): IAI54_RS24810 (WP_187969723.1, 556 aa)
  hydrogen sulfide + 3 NADP(+) + 3 H2O = sulfite + 3 NADPH + 4 H(+)
- CysE, Serine acetyltransferase (COG1045; EC 2.3.1.30): IAI54_RS02920 (WP_187970934.1, 273 aa)
  L-serine + acetyl-CoA = O-acetyl-L-serine + CoA
- CysK, Cysteine synthase (COG0031; EC 2.5.1.47): IAI54_RS07360 (WP_187971724.1, 345 aa), IAI54_RS21425 (WP_187969113.1, 320 aa)
  O-acetyl-L-serine + hydrogen sulfide = L-cysteine + acetate
Not found in this genome: MET3 (COG2046), CysJ (COG0369)
